# RNA biosynthesis > DNA-dependent RNA polymerase complexes > RNA polymerase IV complex > subunit NRPD5

Organism: Chenopodium quinoa
Source: MapMan bin assignment (MapMan store resource 546)

Genes assigned to this bin (4):
- aur62013142-ra
- aur62004591-ra
- aur62010147-ra
- aur62023558-ra

Identifier: 15.1.4.5
Parent bin: RNA biosynthesis > DNA-dependent RNA polymerase complexes > RNA polymerase IV complex
